A KEGG organism pathway
Organism: Altererythrobacter sp. B11 (Prokaryotes > Bacteria > Alphaproteobacteria > Altererythrobacter)
Projected from a reference pathway through KEGG orthologs, so not all of it need apply to this organism.

[Reaction sequence 1]
Step 1: D-Fructose 6-phosphate + D-Glyceraldehyde 3-phosphate <=> D-Erythrose 4-phosphate + D-Xylulose 5-phosphate (R01067, EC 2.2.1.1). Catalysed by transketolase: AEB_P1794.
Step 2: D-Erythrose 4-phosphate + D-Fructose 6-phosphate <=> Sedoheptulose 7-phosphate + D-Glyceraldehyde 3-phosphate. Sedoheptulose 7-phosphate + D-Glyceraldehyde 3-phosphate <=> D-Erythrose 4-phosphate + D-Fructose 6-phosphate (R08575, EC 2.2.1.2). Catalysed by transaldolase: AEB_P2837.
Step 3: Sedoheptulose 7-phosphate + D-Glyceraldehyde 3-phosphate <=> D-Ribose 5-phosphate + D-Xylulose 5-phosphate (R01641, EC 2.2.1.1). Catalysed by transketolase: AEB_P1794.
Step 4: D-Xylulose 5-phosphate <=> D-Ribulose 5-phosphate. D-Ribulose 5-phosphate <=> D-Xylulose 5-phosphate (R01529, EC 5.1.3.1). Catalysed by ribulose-phosphate 3-epimerase: AEB_P0387.
Step 5: D-Ribulose 5-phosphate <=> D-Ribose 5-phosphate. D-Ribose 5-phosphate <=> D-Ribulose 5-phosphate (R01056, EC 5.3.1.6). Catalysed by ribose 5-phosphate isomerase B: AEB_P1879.

[Reaction sequence 2]
Step 1: beta-D-Glucose 6-phosphate => D-Glucono-1,5-lactone 6-phosphate. beta-D-Glucose 6-phosphate + NADP+ <=> D-Glucono-1,5-lactone 6-phosphate + NADPH + H+ (R02736, EC 1.1.1.363, 1.1.1.49). Catalysed by glucose-6-phosphate 1-dehydrogenase: AEB_P1251.
Step 2: D-Glucono-1,5-lactone 6-phosphate => 6-Phospho-D-gluconate. D-Glucono-1,5-lactone 6-phosphate + H2O <=> 6-Phospho-D-gluconate (R02035, EC 3.1.1.31). Catalysed by 6-phosphogluconolactonase: AEB_P3498; 6-phosphogluconolactonase: AEB_P2696.
Step 3: 6-Phospho-D-gluconate => 2-Dehydro-3-deoxy-6-phospho-D-gluconate. 6-Phospho-D-gluconate <=> 2-Dehydro-3-deoxy-6-phospho-D-gluconate + H2O (R02036, EC 4.2.1.12). Catalysed by phosphogluconate dehydratase: AEB_P1250.
Step 4: 2-Dehydro-3-deoxy-6-phospho-D-gluconate <=> D-Glyceraldehyde 3-phosphate + Pyruvate (R05605, EC 4.1.2.14). Catalysed by 2-dehydro-3-deoxyphosphogluconate aldolase / (4S)-4-hydroxy-2-oxoglutarate aldolase: AEB_P1248.

[Reaction sequence 3 (genes listed for only part of it)]
Step 1: beta-D-Glucose 6-phosphate => D-Glucono-1,5-lactone 6-phosphate. Reaction R02736 (AEB_P1251), as in step 1 of reaction sequence 2. Alternatively: beta-D-Glucose 6-phosphate + NAD+ <=> D-Glucono-1,5-lactone 6-phosphate + NADH + H+ (R10907, EC 1.1.1.363). Catalysed by glucose-6-phosphate 1-dehydrogenase: AEB_P1251.
Step 2: D-Glucono-1,5-lactone 6-phosphate => 6-Phospho-D-gluconate. Reaction R02035 (AEB_P3498, AEB_P2696), as in step 2 of reaction sequence 2.
Step 3: 6-Phospho-D-gluconate => D-Ribulose 5-phosphate. Reaction R01528 or R10221. No gene is listed for this step.
Step 4: D-Ribulose 5-phosphate <=> D-Xylulose 5-phosphate. Reaction R01529 (AEB_P0387), as in step 4 of reaction sequence 1.
Step 5: From the product of step 3: D-Ribulose 5-phosphate <=> D-Ribose 5-phosphate. Reaction R01056 (AEB_P1879), as in step 5 of reaction sequence 1.
Step 6: D-Ribose 5-phosphate + D-Xylulose 5-phosphate <=> Sedoheptulose 7-phosphate + D-Glyceraldehyde 3-phosphate. Reaction R01641 (AEB_P1794), as in step 3 of reaction sequence 1.
Step 7: Sedoheptulose 7-phosphate + D-Glyceraldehyde 3-phosphate <=> D-Erythrose 4-phosphate + D-Fructose 6-phosphate. Reaction R08575 (AEB_P2837), as in step 2 of reaction sequence 1.
Step 8: D-Erythrose 4-phosphate + D-Xylulose 5-phosphate <=> D-Fructose 6-phosphate + D-Glyceraldehyde 3-phosphate. Reaction R01067 (AEB_P1794), as in step 1 of reaction sequence 1.
Step 9: D-Fructose 6-phosphate <=> alpha-D-Glucose 6-phosphate. alpha-D-Glucose 6-phosphate <=> D-Fructose 6-phosphate (R13199, EC 5.3.1.9). Catalysed by glucose-6-phosphate isomerase: AEB_P1981.
Step 10: alpha-D-Glucose 6-phosphate <=> beta-D-Glucose 6-phosphate (R02739, EC 5.3.1.9). Catalysed by glucose-6-phosphate isomerase: AEB_P1981.

[Further reactions]
- D-Fructose 6-phosphate => D-Fructose 1,6-bisphosphate. ATP + D-Fructose 6-phosphate <=> ADP + D-Fructose 1,6-bisphosphate (R00756, EC 2.7.1.11). Catalysed by 6-phosphofructokinase 2: AEB_P0340, AEB_P2671.
- D-Fructose 1,6-bisphosphate <=> D-Glyceraldehyde 3-phosphate. D-Fructose 1,6-bisphosphate <=> Glycerone phosphate + D-Glyceraldehyde 3-phosphate (R01068, EC 4.1.2.13). Catalysed by fructose-bisphosphate aldolase, class I: AEB_P2655, AEB_P1798.
- D-Ribose 5-phosphate <=> 5-Phospho-alpha-D-ribose 1-diphosphate. ATP + D-Ribose 5-phosphate <=> AMP + 5-Phospho-alpha-D-ribose 1-diphosphate (R01049, EC 2.7.6.1). Catalysed by ribose-phosphate pyrophosphokinase: AEB_P2648, AEB_P0697.
- D-Fructose 1,6-bisphosphate => D-Fructose 6-phosphate. D-Fructose 1,6-bisphosphate + H2O <=> D-Fructose 6-phosphate + Orthophosphate (R00762, EC 3.1.3.11). Catalysed by fructose-1,6-bisphosphatase I: AEB_P1122; fructose-1,6-bisphosphatase II / sedoheptulose-1,7-bisphosphatase: AEB_P0696.
- alpha-D-Glucose 6-phosphate <=> beta-D-Fructose 6-phosphate (R02740, EC 5.3.1.9). Catalysed by glucose-6-phosphate isomerase: AEB_P1981.
- D-Glucose => D-Glucono-1,5-lactone. D-Glucose + Ubiquinone <=> D-Glucono-1,5-lactone + Ubiquinol (R06620, EC 1.1.5.2). Catalysed by quinoprotein glucose dehydrogenase: AEB_P3021, AEB_P3033, AEB_P1105.

The pathway described above: Pentose phosphate pathway - Altererythrobacter sp. B11
KEGG pathway alb00030
Class: Metabolism > Carbohydrate metabolism

[Modules complete in this genome]
- PRPP biosynthesis, ribose-5P => PRPP (M00005)
- Pentose phosphate pathway, non-oxidative phase, fructose-6P => ribose-5P (M00007)
- Entner-Doudoroff pathway, glucose-6P => glyceraldehyde-3P + pyruvate (M00008)
